Organism: Pseudomonas viridiflava ICMP 13104. Proteins placed by automatic annotation (unreviewed entries).

Member: ribonucleoside-diphosphate reductase (EC 1.17.4.1). Genes: AO067_08325 (A0A0W0H4F4), AO067_08285 (A0A0W0IE43)
  a 2'-deoxyribonucleoside 5'-diphosphate + [thioredoxin]-disulfide + H2O = a ribonucleoside 5'-diphosphate + [thioredoxin]-dithiol [RHEA:23252]

Pathway: DNA replication (genetic information processing) in Pseudomonas viridiflava ICMP 13104.
